A KEGG organism pathway
Organism: Halobaculum sp. CBA1158 (Prokaryotes > Archaea > Methanobacteriota > Halobaculum)
Genes are placed on KEGG's reference pathway by orthology. The organism may not use every step.

[Reactions]
- Catechol => 2-Hydroxymuconate semialdehyde. Catechol + Oxygen <=> 2-Hydroxymuconate semialdehyde (R00816, EC 1.13.11.2). Catalysed by catechol 2,3-dioxygenase: Hbl1158_07430.
- 3-Oxoadipyl-CoA => Succinyl-CoA + Acetyl-CoA. Succinyl-CoA + Acetyl-CoA <=> CoA + 3-Oxoadipyl-CoA (R00829, EC 2.3.1.16). Catalysed by acetyl-CoA acyltransferase: Hbl1158_14315.
- 4-Hydroxybenzoyl-CoA => 4-Hydroxybenzoate. 4-Hydroxybenzoyl-CoA + H2O <=> 4-Hydroxybenzoate + CoA (R01301, EC 3.1.2.23). Catalysed by 4-hydroxybenzoyl-CoA thioesterase: Hbl1158_15195, Hbl1158_15290.
- 3-Oxopimeloyl-CoA => Glutaryl-CoA. 3-Oxopimeloyl-CoA + CoA <=> Glutaryl-CoA + Acetyl-CoA (R05586, EC 2.3.1.16). Catalysed by acetyl-CoA acyltransferase: Hbl1158_14315.
- Glutaryl-CoA => Crotonoyl-CoA. Glutaryl-CoA + Electron-transferring flavoprotein <=> Crotonoyl-CoA + Reduced electron-transferring flavoprotein + CO2 (R02488, EC 1.3.8.6). Catalysed by glutaryl-CoA dehydrogenase: Hbl1158_01865.
- (S)-3-Hydroxybutanoyl-CoA => Acetoacetyl-CoA. (S)-3-Hydroxybutanoyl-CoA + NADP+ <=> Acetoacetyl-CoA + NADPH + H+ (R01976, EC 1.1.1.157). Catalysed by 3-hydroxybutyryl-CoA dehydrogenase: Hbl1158_11510, Hbl1158_11830.
- Acetoacetyl-CoA => Acetyl-CoA. 2 Acetyl-CoA <=> CoA + Acetoacetyl-CoA (R00238, EC 2.3.1.16, 2.3.1.9). Catalysed by acetyl-CoA C-acetyltransferase: Hbl1158_05355, Hbl1158_08590, Hbl1158_08940; acetyl-CoA acyltransferase: Hbl1158_14315.
- 3-Sulfocatechol => 2-Hydroxymuconate. 3-Sulfocatechol + Oxygen + H2O <=> 2-Hydroxymuconate + Sulfite (R07795, EC 1.13.11.2). Catalysed by catechol 2,3-dioxygenase: Hbl1158_07430.

This pathway is Benzoate degradation - Halobaculum sp. CBA1158.
KEGG pathway hacb00362
Class: Metabolism > Xenobiotics biodegradation and metabolism
